Pathway: Starch and sucrose metabolism - Mycolicibacterium arabiense
KEGG pathway marz00500
Organism: Mycolicibacterium arabiense (Prokaryotes > Bacteria > Actinomycetota > Mycolicibacterium)
Derived from the reference map by orthology, which does not show that the pathway is active here.
Class: Metabolism > Carbohydrate metabolism

Glycogen biosynthesis, glucose-1P => glycogen/starch (module M00854, complete in this genome)
1) D-Glucose 1-phosphate => UDP-glucose. UTP + D-Glucose 1-phosphate <=> Diphosphate + UDP-glucose (R00289, EC 2.7.7.9). Catalysed by UTP--glucose-1-phosphate uridylyltransferase: galU (MARA_52020).
2) UDP-glucose => Amylose. UDP-glucose + Amylose <=> UDP + Amylose (R00292, EC 2.4.1.11). Catalysed by glycogen synthase: MARA_19900.
3) From the substrate of step 1: D-Glucose 1-phosphate => ADP-glucose. ATP + D-Glucose 1-phosphate <=> Diphosphate + ADP-glucose (R00948, EC 2.7.7.27). Catalysed by glucose-1-phosphate adenylyltransferase: glgC (MARA_55400).
4) ADP-glucose => Amylose. Reaction R02421. No gene is listed for this step.
5) Amylose <=> Starch (R02110, EC 2.4.1.18). Catalysed by 1,4-alpha-glucan branching enzyme: glgB (MARA_57060); 1,4-alpha-glucan branching enzyme: MARA_19890.

Trehalose biosynthesis, D-glucose-1P => trehalose (module M00565, partly present)
1) D-Glucose 1-phosphate => ADP-glucose. Reaction R00948 (glgC), as in step 3 of module M00854.
2) ADP-glucose => Amylose. Reaction R02421. No gene is listed for this step.
3) Amylose => Starch. Reaction R02110 (glgB, MARA_19890), as in step 5 of module M00854.
4) Starch => Maltodextrin. Starch + n H2O <=> (n+1) Maltodextrin (R11261, EC 3.2.1.68). Catalysed by isoamylase: glgX_1 (MARA_12800), glgX_2 (MARA_43390).
5) Maltodextrin <=> 1-alpha-D-[(1->4)-alpha-D-Glucosyl](n-1)-alpha-D-glucopyranoside (R01824, EC 5.4.99.15). Catalysed by (1->4)-alpha-D-glucan 1-alpha-D-glucosylmutase: treY (MARA_12810).
6) 1-alpha-D-[(1->4)-alpha-D-Glucosyl](n-1)-alpha-D-glucopyranoside => alpha,alpha-Trehalose. 1-alpha-D-[(1->4)-alpha-D-Glucosyl](n-1)-alpha-D-glucopyranoside + H2O <=> alpha,alpha-Trehalose + Maltodextrin (R11256, EC 3.2.1.141). Catalysed by maltooligosyltrehalose trehalohydrolase: treZ (MARA_12820).

Glycogen degradation, glycogen => glucose-6P (module M00855, partly present)
1) Starch => D-Glucose 1-phosphate. Starch + Orthophosphate <=> Amylose + D-Glucose 1-phosphate (R02111, EC 2.4.1.1). Catalysed by glycogen phosphorylase: MARA_57080, MARA_61150; 4-alpha-glucanotransferase: malQ_1 (MARA_10240), malQ_2 (MARA_41300).
2) D-Glucose 1-phosphate <=> D-Glucose 6-phosphate (R08639, EC 5.4.2.2). Catalysed by phosphoglucomutase: pgm (MARA_22070).

Further reactions
- D-Glucose 1-phosphate => CDP-glucose. CTP + D-Glucose 1-phosphate <=> Diphosphate + CDP-glucose (R00956, EC 2.7.7.33). Catalysed by glucose-1-phosphate cytidylyltransferase: MARA_31390.
- D-Glucose => D-Glucose 6-phosphate. ATP + D-Glucose <=> ADP + D-Glucose 6-phosphate (R00299, EC 2.7.1.2). Catalysed by glucokinase: MARA_28250.
- alpha,alpha-Trehalose => D-Glucose. alpha,alpha-Trehalose + H2O <=> 2 D-Glucose (R00010, EC 3.2.1.28). Catalysed by alpha,alpha-trehalase: MARA_60250.
- D-Glucose 6-phosphate <=> D-Fructose 6-phosphate (R00771, EC 5.3.1.9). Catalysed by glucose-6-phosphate isomerase: pgi (MARA_51620).
- UDP-glucose + D-Glucose 6-phosphate => alpha,alpha'-Trehalose 6-phosphate. UDP-glucose + alpha-D-Glucose 6-phosphate <=> UDP + alpha,alpha'-Trehalose 6-phosphate (R02737, EC 2.4.1.15). Catalysed by trehalose 6-phosphate synthase: otsA (MARA_48880).
- alpha,alpha'-Trehalose 6-phosphate => alpha,alpha-Trehalose. alpha,alpha'-Trehalose 6-phosphate + H2O <=> alpha,alpha-Trehalose + Orthophosphate (R02778, EC 3.1.3.12). Catalysed by trehalose 6-phosphate phosphatase: otsB (MARA_47370).
- alpha,alpha-Trehalose => alpha,alpha'-Trehalose 6-phosphate. alpha,alpha-Trehalose + Protein N(pi)-phospho-L-histidine <=> alpha,alpha'-Trehalose 6-phosphate + Protein histidine (R02780, EC 2.7.1.201). Catalysed by sugar PTS system EIIA component: MARA_22230.
- D-Glucose 1-phosphate + ADP-glucose => alpha-Maltose 1-phosphate. ADP-glucose + D-Glucose 1-phosphate <=> ADP + alpha-Maltose 1-phosphate (R11530, EC 2.4.1.342). Catalysed by alpha-maltose-1-phosphate synthase: MARA_55390.
- alpha-Maltose 1-phosphate => Amylose. alpha-Maltose 1-phosphate + Amylose(n) <=> Orthophosphate + Amylose(n+2) (R09994, EC 2.4.99.16). Catalysed by starch synthase (maltosyl-transferring): glgE (MARA_57070).
- Cellobiose => D-Glucose. Cellobiose + H2O <=> 2 D-Glucose (R00306, EC 3.2.1.21). Catalysed by beta-glucosidase: MARA_21600.
- Cellulose => Cellodextrin. Cellulose + H2O <=> Cellulose + Cellodextrin (R11307, EC 3.2.1.4). Catalysed by endoglucanase: celA1 (MARA_40830).
- Cellodextrin => Cellobiose + D-Glucose. Cellodextrin + (n-2) H2O <=> (n-2) D-Glucose + Cellobiose (R02887, EC 3.2.1.21). Catalysed by beta-glucosidase: MARA_21600.
- Cellodextrin <=> Cellobiose (R11308, EC 3.2.1.4). Catalysed by endoglucanase: celA1.
- Starch <=> Dextrin + Maltose (R02112, EC 3.2.1.133). Catalysed by cyclomaltodextrinase / maltogenic alpha-amylase / neopullulanase: MARA_09320.
- Maltose => D-Glucose. Maltose + H2O <=> 2 D-Glucose (R00028, EC 3.2.1.20). Catalysed by alpha-glucosidase: MARA_59120.
- Maltose => Maltose 6'-phosphate. Protein N(pi)-phospho-L-histidine + Maltose <=> Protein histidine + Maltose 6'-phosphate (R04111, EC 2.7.1.208). Catalysed by sugar PTS system EIIA component: MARA_22230.
- Maltose => D-Glucose + Amylose. Amylose + n D-Glucose <=> n Maltose (R05196, EC 2.4.1.25). Catalysed by 4-alpha-glucanotransferase: malQ_1, malQ_2.
- Maltose => alpha-Maltose 1-phosphate. ATP + Maltose <=> ADP + alpha-Maltose 1-phosphate (R09945, EC 2.7.1.175). Catalysed by maltokinase: mak (MARA_43350).
- Dextrin => D-Glucose. Dextrin + H2O <=> D-Glucose + Dextrin (R01791, EC 3.2.1.10). Catalysed by oligo-1,6-glucosidase: MARA_22140.
- Cyclomaltodextrin => Maltodextrin. Cyclomaltodextrin + H2O <=> Maltodextrin (R03122, EC 3.2.1.54). Catalysed by cyclomaltodextrinase / maltogenic alpha-amylase / neopullulanase: MARA_09320.
- Maltodextrin => Maltose. Maltodextrin + H2O <=> Maltose (R11262, EC 3.2.1.133). Catalysed by cyclomaltodextrinase / maltogenic alpha-amylase / neopullulanase: MARA_09320.
- Sucrose => D-Glucose + D-Fructose. Sucrose + H2O <=> D-Fructose + D-Glucose (R00801, EC 3.2.1.10, 3.2.1.20). Catalysed by oligo-1,6-glucosidase: MARA_22140; alpha-glucosidase: MARA_59120.
- D-Fructose => D-Fructose 6-phosphate. ATP + D-Fructose <=> ADP + D-Fructose 6-phosphate (R00760, EC 2.7.1.4). Catalysed by fructokinase: MARA_51310.
- Isomaltose => D-Glucose. Isomaltose + H2O <=> alpha-D-Glucose + D-Glucose (R01718, EC 3.2.1.10). Catalysed by oligo-1,6-glucosidase: MARA_22140.
- beta-D-Glucoside => D-Glucose. beta-D-Glucoside + H2O <=> D-Glucose + ROH (R03527, EC 3.2.1.21). Catalysed by beta-glucosidase: MARA_21600.

Modules complete in this genome
- Glycogen biosynthesis, glucose-1P => glycogen/starch (M00854)
